MapMan bin: Protein homeostasis > ubiquitin-proteasome system > ubiquitin-fold protein conjugation > UFM conjugation > UFM-ligase E3 protein
Species: Gossypium hirsutum
Database: MapMan bin assignment (PLAZA 5.0)
Identifier: 19.2.2.6.4
Parent bin: Protein homeostasis > ubiquitin-proteasome system > ubiquitin-fold protein conjugation > UFM conjugation

Genes assigned to this bin (2):
- Gohir.A05G098800
- Gohir.D05G098801
